Clusters of the STRING functional association network
Organism: Ovis aries

Mixed, incl. Purine 5-nucleotidase, and TMEM151 family: KANK3, MTURN, TMEM151B, SYT17, NT5DC3, SLC6A17, NT5DC4
Voltage-gated potassium channel complex, and Voltage-gated sodium channel complex: KCNU1, SCN3B, KCNH2, SCN5A, W5NUQ0_SHEEP, KCNQ1, KCNN3, KCNAB1, KCNMB1, KCNIP1, CALHM1, HCN3, KCNJ12, SCN7A, SCN1B, SCN9A, SCN1A, KCNT1, KCNIP4, SCN2A, SCN3A, DPP6-2, DPP6, KCNQ3, KCNE3, KCNE1, KCNE2, KCNJ9, SCN4B, SCN2B, KCNMA1, KCNA1, KCNG4, FGF13, KCNQ2, KCND1, KCNA2, KCNA7, KCNC3, KCNJ2, KCNAB2, SCN4A, KCNN1, AKAP9, KCNIP2, SCN8A, KCNE5, KCND2, KCNAB3, KCNH3, HCN4, KCND3, KCNMB4, ABCC9, KCNJ8, KCNQ4, KCNMB3, KCNMB2, SYT16
Voltage-gated potassium channel complex, and Voltage-gated sodium channel complex: SCN3B, KCNH2, SCN5A, W5NUQ0_SHEEP, KCNQ1, KCNAB1, KCNIP1, CALHM1, HCN3, KCNJ12, SCN7A, SCN1B, SCN9A, SCN1A, KCNT1, KCNIP4, SCN2A, SCN3A, DPP6-2, DPP6, KCNQ3, KCNE3, KCNE1, KCNE2, KCNJ9, SCN4B, SCN2B, KCNA1, KCNG4, FGF13, KCNQ2, KCND1, KCNA2, KCNA7, KCNC3, KCNJ2, KCNAB2, SCN4A, AKAP9, KCNIP2, SCN8A, KCNE5, KCND2, KCNAB3, KCNH3, HCN4, KCND3, ABCC9, KCNJ8, KCNQ4, SYT16
Cardiac muscle cell action potential, and Sodium ion transport-associated: SCN3B, KCNH2, SCN5A, W5NUQ0_SHEEP, KCNQ1, KCNIP1, CALHM1, KCNJ12, SCN7A, SCN1B, SCN9A, SCN1A, KCNIP4, SCN2A, SCN3A, DPP6-2, DPP6, KCNQ3, KCNE3, KCNE1, KCNE2, SCN4B, SCN2B, FGF13, KCND1, KCNJ2, SCN4A, AKAP9, KCNIP2, SCN8A, KCNE5, KCND2, HCN4, KCND3, ABCC9, KCNJ8, KCNQ4
Cardiac muscle cell membrane repolarization, and Phase 1 - inactivation of fast Na+ channels: KCNH2, W5NUQ0_SHEEP, KCNQ1, KCNIP1, KCNJ12, KCNIP4, DPP6-2, DPP6, KCNQ3, KCNE3, KCNE1, KCNE2, KCND1, KCNJ2, AKAP9, KCNIP2, KCNE5, KCND2, KCND3, ABCC9, KCNJ8, KCNQ4
Cardiac muscle cell membrane repolarization, and KCNQ voltage-gated potassium channel: KCNH2, KCNQ1, KCNJ12, KCNQ3, KCNE3, KCNE1, KCNE2, KCNJ2, AKAP9, KCNE5, KCND3, ABCC9, KCNJ8, KCNQ4
Phase 3 - rapid repolarisation: KCNQ1, KCNE3, KCNE1, KCNE2, AKAP9
Ventricular cardiac muscle cell membrane repolarization: KCNH2, KCNE5, KCND3, ABCC9, KCNJ8
Endoplasmic reticulum lumen, and Endoplasmic reticulum quality control compartment: DNAJC3, UGGT2, EDEM3, CANX, DNAJB9, ERO1B, W5P3E2_SHEEP, TXNDC11, EDEM1, MANF, ERP29, ERP44, EDEM2, ANKRD45, HYOU1, CLGN, HSPA5, PDIA6, SDF2L1, GANAB, UGGT1, HSP90B1, PRDX4, DNAJC10, SIL1, TXNDC5, ERO1A, P4HB, W5Q9P4_SHEEP, PRKCSH, HERPUD1, PDIA4, CALR3, CRELD2, DNAJB11, SECISBP2L
Phase 1 - inactivation of fast Na+ channels, and Dipeptidylpeptidase IV, N-terminal domain: KCNIP1, KCNIP4, DPP6-2, DPP6, KCND1
Voltage-gated sodium channel complex: SCN3B, SCN5A, CALHM1, SCN7A, SCN1B, SCN9A, SCN1A, SCN2A, SCN3A, SCN4B, SCN2B, FGF13, SCN4A, SCN8A, HCN4
Voltage-gated sodium channel activity involved in cardiac muscle cell action potential, and Sodium ion transport-associated: SCN3B, SCN5A, SCN7A, SCN1B, SCN2A, SCN4B, SCN2B, SCN4A, SCN8A, HCN4
Voltage-gated sodium channel activity involved in cardiac muscle cell action potential: SCN5A, SCN7A, SCN1B, SCN4B, SCN2B
Mixed, incl. Calnexin/calreticulin cycle, and Protein folding in endoplasmic reticulum: DNAJC3, UGGT2, EDEM3, CANX, DNAJB9, ERO1B, W5P3E2_SHEEP, TXNDC11, EDEM1, ERP29, ERP44, EDEM2, ANKRD45, HYOU1, CLGN, HSPA5, PDIA6, GANAB, UGGT1, HSP90B1, PRDX4, DNAJC10, SIL1, TXNDC5, ERO1A, P4HB, W5Q9P4_SHEEP, PRKCSH, PDIA4, CALR3, DNAJB11
Mixed, incl. Protein folding in endoplasmic reticulum, and Misfolded protein binding: DNAJC3, DNAJB9, ERO1B, W5P3E2_SHEEP, EDEM1, ERP29, ERP44, ANKRD45, HYOU1, CLGN, HSPA5, PDIA6, HSP90B1, PRDX4, DNAJC10, SIL1, TXNDC5, ERO1A, P4HB, W5Q9P4_SHEEP, PDIA4, DNAJB11
Mixed, incl. Juxtaparanode region of axon, and Ankyrin-G binding site: KCNAB1, KCNT1, KCNJ9, KCNA1, KCNG4, KCNQ2, KCNA2, KCNA7, KCNAB2, KCNAB3, KCNH3, SYT16
Potassium channel, voltage dependent, Kv1, and Potassium channel, voltage-dependent, beta subunit, KCNAB: KCNA1, KCNA2, KCNA7, KCNAB2, KCNAB3
Mixed, incl. Protein folding in endoplasmic reticulum, and Calreticulin family: DNAJC3, ERO1B, W5P3E2_SHEEP, ERP29, ANKRD45, HYOU1, CLGN, HSPA5, PDIA6, HSP90B1, DNAJC10, SIL1, ERO1A, P4HB, PDIA4, DNAJB11
Misfolded protein binding, and Sarcoplasmic reticulum lumen: DNAJC3, W5P3E2_SHEEP, ANKRD45, HYOU1, HSPA5, HSP90B1, DNAJC10, SIL1, PDIA4, DNAJB11
Calcium-activated potassium channel, beta subunit, and Calmodulin binding domain: KCNU1, KCNMB1, KCNN1, KCNMB3, KCNMB2
Voltage-gated calcium channel complex: CACNA1B, CACNA1A-2, CACNG6, W5NSG0_SHEEP, CATSPER1, CACNA1G, EFCAB9, CATSPER4, CATSPERE, CATSPERG, CATSPERZ, CATSPERD, CACNB4, CACNA1A, CACNA2D2, CACNB1, CATSPER2, CATSPERB, TMEM262, CACNB2, CACNA1C, TMEM249, CATSPER3, CACNA1H, W5PZ13_SHEEP, CACNG1, CACNA1D, CACNA2D1, CACNA1S, CACNA1E, CACNG2, CACNB3
Presynaptic depolarization and calcium channel opening, and Voltage-dependent calcium channel, L-type, alpha-1 subunit: CACNA1B, CACNA1A-2, CACNG6, W5NSG0_SHEEP, CACNB4, CACNA1A, CACNA2D2, CACNB1, CACNB2, CACNA1C, CACNG1, CACNA1D, CACNA2D1, CACNA1S, CACNA1E, CACNG2, CACNB3
Protein folding in endoplasmic reticulum, and Hsp90 protein: DNAJC3, HSPA5, HSP90B1, DNAJC10, DNAJB11
Presynaptic depolarization and calcium channel opening, and Voltage-dependent calcium channel, L-type, alpha-1 subunit: CACNA1B, CACNA1A-2, CACNA2D2, CACNB1, CACNB2, CACNA1C, CACNG1, CACNA1D, CACNA2D1, CACNA1S, CACNA1E, CACNB3
Voltage-gated calcium channel activity involved in cardiac muscle cell action potential, and Calcium ion transmembrane transport via high voltage-gated calcium channel: CACNA2D2, CACNB2, CACNA1C, CACNA1D, CACNA1E, CACNB3
CatSper complex: CATSPER1, CACNA1G, EFCAB9, CATSPER4, CATSPERE, CATSPERG, CATSPERZ, CATSPERD, CATSPER2, CATSPERB, TMEM262, TMEM249, CATSPER3, CACNA1H, W5PZ13_SHEEP
CatSper complex: CATSPER1, EFCAB9, CATSPER4, CATSPERE, CATSPERG, CATSPERZ, CATSPERD, CATSPER2, CATSPERB, CATSPER3
CatSper complex: CATSPER1, CATSPERG, CATSPERD, CATSPER2, CATSPERB
Mixed, incl. Regulation of synaptic transmission, cholinergic, and Behavioral response to ethanol: NALCN, UNC79, FAM155B, UNC80, W5QCX3_SHEEP
Two pore domain potassium channel, and Vesicle transport protein SFT2: SCN10A, KCNK10, KCNK1, KCNK9, KCNK15, KCNK12, KCNK6, KCNK2, SFT2D2, KCNK7, KCNK5, KCNK17, KCNK18, KCNJ13, CREBL2, W5QIZ0_SHEEP, W5QIZ1_SHEEP
Two pore domain potassium channel: KCNK10, KCNK1, KCNK9, KCNK15, KCNK12, KCNK2, KCNK7, KCNK18, W5QIZ0_SHEEP, W5QIZ1_SHEEP
Two pore domain potassium channel: KCNK10, KCNK9, KCNK12, KCNK7, KCNK18
Mixed, incl. Righting reflex, and Potassium channel, voltage dependent, Kv9: CCDC183, SCN11A, GPR151, KCNS2, USP46, SLC16A14
Mixed, incl. Phosphatidylserine exposure on apoptotic cell surface, and Protein THEMIS: W5NQE4_SHEEP, ZC3H3, XKR7, XKR8, THEMIS2, SPOCK2, MXRA5, SCAMP4, MMAB, QRFPR, KRT20, SLC25A10, CCDC137
Mixed, incl. SCAMP family, and Malate transport: W5NQE4_SHEEP, ZC3H3, XKR7, SCAMP4, SLC25A10, CCDC137
Mixed, incl. Neuropeptide Y receptor family, and Secreted protein acidic and rich in cysteine Ca binding region: SPOCK2, MXRA5, MMAB, QRFPR, KRT20
Mixed, incl. TRP channels, and Store-operated calcium entry: W5NPU6_SHEEP, LOC101109940, W5NSF2_SHEEP, MCOLN1, TRPM5, STIM1, PKD2, W5NY16_SHEEP, W5NYI5_SHEEP, FOXI1, PDZK1IP1, PKD1L3, TRPA1, TRPC1, TRPC6, DAPL1, ORAI3, PKD1L2, STIM2, TRPC4, SARAF, CRACR2A, TRPM2, TRPM6, TRPM4, TRPM3, LRRC32, PKHD1, ORAI1, MCOLN2, PRSS37, MCOLN3, PKD2L1, ORAI2, TRPV4, CCDC153, W5Q1J9_SHEEP, MYOT, MRGPRD, TRPV2, TRPV3, TRPV5, TRPV1, ASCL3, GGACT, W5Q7Y6_SHEEP, ITGAE, TRPC5, TRPM8, PKD1, TRPM7
TRP channels, and Store-operated calcium entry: W5NPU6_SHEEP, LOC101109940, W5NSF2_SHEEP, MCOLN1, STIM1, PKD2, W5NY16_SHEEP, W5NYI5_SHEEP, PDZK1IP1, PKD1L3, TRPA1, TRPC1, TRPC6, ORAI3, PKD1L2, STIM2, TRPC4, SARAF, CRACR2A, TRPM2, TRPM6, TRPM4, TRPM3, PKHD1, ORAI1, MCOLN2, PRSS37, MCOLN3, PKD2L1, ORAI2, TRPV4, W5Q1J9_SHEEP, MYOT, MRGPRD, TRPV2, TRPV3, TRPV5, TRPV1, W5Q7Y6_SHEEP, TRPC5, TRPM8, PKD1, TRPM7
TRP channels, and Store-operated calcium entry: STIM1, W5NYI5_SHEEP, TRPA1, TRPC1, TRPC6, ORAI3, STIM2, TRPC4, SARAF, CRACR2A, TRPM2, TRPM6, TRPM4, TRPM3, ORAI1, ORAI2, TRPV4, MRGPRD, TRPV2, TRPV3, TRPV5, TRPV1, TRPC5, TRPM8, TRPM7
TRPM, SLOG domain, and Transient receptor potential cation channel subfamily V: W5NYI5_SHEEP, TRPA1, TRPC6, TRPM2, TRPM6, TRPM4, TRPM3, TRPV4, MRGPRD, TRPV2, TRPV3, TRPV5, TRPV1, TRPM8, TRPM7
